Glycerolipid metabolism in Rostratula benghalensis

Class: Lipid metabolism. Proteins placed by automatic annotation (unreviewed entries).

Member: diacylglycerol kinase (ATP) (EC 2.7.1.107). Genes: Dgkh_0 (ROSBEN_R06480, A0A7L0D432), Dgkh_1 (ROSBEN_R03920, A0A7L0DIB8)
  a 1,2-diacyl-sn-glycerol + ATP = a 1,2-diacyl-sn-glycero-3-phosphate + ADP + H(+) [RHEA:10272]
  1,2-di-(9Z-octadecenoyl)-sn-glycerol + ATP = 1,2-di-(9Z-octadecenoyl)-sn-glycero-3-phosphate + ADP + H(+) [RHEA:40327]
Member: diacylglycerol kinase (ATP) (EC 2.7.1.107). Genes: Dgkb_1 (ROSBEN_R11557, A0A7L0DL77)
  a 1,2-diacyl-sn-glycerol + ATP = a 1,2-diacyl-sn-glycero-3-phosphate + ADP + H(+) [RHEA:10272]
  1,2-di-(9Z-octadecenoyl)-sn-glycerol + ATP = 1,2-di-(9Z-octadecenoyl)-sn-glycero-3-phosphate + ADP + H(+) [RHEA:40327]
  1-octadecanoyl-2-(5Z,8Z,11Z,14Z-eicosatetraenoyl)-sn-glycerol + ATP = 1-octadecanoyl-2-(5Z,8Z,11Z,14Z-eicosatetraenoyl)-sn-glycero-3-phosphate + ADP + H(+) [RHEA:40323]
  1,2-didecanoyl-sn-glycerol + ATP = 1,2-didecanoyl-sn-glycero-3-phosphate + ADP + H(+) [RHEA:43428]
Member: diacylglycerol kinase (ATP) (EC 2.7.1.107); alkylglycerol kinase (EC 2.7.1.93). Genes: Dgkq (ROSBEN_R06763, A0A7L0DB70)
  a 1,2-diacyl-sn-glycerol + ATP = a 1,2-diacyl-sn-glycero-3-phosphate + ADP + H(+) [RHEA:10272]
  1,2-di-(9Z-octadecenoyl)-sn-glycerol + ATP = 1,2-di-(9Z-octadecenoyl)-sn-glycero-3-phosphate + ADP + H(+) [RHEA:40327]
  1-octadecanoyl-2-(5Z,8Z,11Z,14Z-eicosatetraenoyl)-sn-glycerol + ATP = 1-octadecanoyl-2-(5Z,8Z,11Z,14Z-eicosatetraenoyl)-sn-glycero-3-phosphate + ADP + H(+) [RHEA:40323]
  1-O-alkyl-2-acyl-sn-glycerol + ATP = 1-O-alkyl-2-acyl-sn-glycero-3-phosphate + ADP + H(+) [RHEA:44072]
  1-O-hexadecyl-sn-glycerol + ATP = 1-O-hexadecyl-sn-glycero-3-phosphate + ADP + H(+) [RHEA:41672]
  a 1-O-alkyl-sn-glycerol + ATP = a 1-O-alkyl-sn-glycero-3-phosphate + ADP + H(+) [RHEA:16937]
  1-O-hexadecyl-2-acetyl-sn-glycerol + ATP = 1-O-hexadecyl-2-acetyl-sn-glycero-3-phosphate + ADP + H(+) [RHEA:41676]
Member: diacylglycerol kinase (ATP) (EC 2.7.1.107). Genes: Dgke (ROSBEN_R14626, A0A7L0DKY2)
  a 1,2-diacyl-sn-glycerol + ATP = a 1,2-diacyl-sn-glycero-3-phosphate + ADP + H(+) [RHEA:10272]
  1,2-di-(9Z-octadecenoyl)-sn-glycerol + ATP = 1,2-di-(9Z-octadecenoyl)-sn-glycero-3-phosphate + ADP + H(+) [RHEA:40327]
  1-octadecanoyl-2-(9Z,12Z)-octadecadienoyl-sn-glycerol + ATP = 1-octadecanoyl-2-(9Z,12Z-octadecadienoyl)-sn-glycero-3-phosphate + ADP + H(+) [RHEA:40339]
  1-hexadecanoyl-2-(5Z,8Z,11Z,14Z-eicosatetraenoyl)-sn-glycerol + ATP = 1-hexadecanoyl-2-(5Z,8Z,11Z,14Z-eicosatetraenoyl)-sn-glycero-3-phosphate + ADP + H(+) [RHEA:40335]
  1-eicosanoyl-2-(5Z,8Z,11Z,14Z)-eicosatetraenoyl-sn-glycerol + ATP = 1-eicosanoyl-2-(5Z,8Z,11Z,14Z)-eicosatetraenoyl-sn-glycero-3-phosphate + ADP + H(+) [RHEA:40331]
  1,2-di-(5Z,8Z,11Z,14Z)-eicosatetraenoyl-sn-glycerol + ATP = 1,2-di-(5Z,8Z,11Z,14Z)-eicosatetraenoyl-sn-glycero-3-phosphate + ADP + H(+) [RHEA:40351]
  1,2-di-(9Z,12Z-octadecadienoyl)-sn-glycerol + ATP = 1,2-di-(9Z,12Z-octadecadienoyl)-sn-glycero-3-phosphate + ADP + H(+) [RHEA:40355]
Member: diacylglycerol kinase (ATP) (EC 2.7.1.107); ceramide kinase (EC 2.7.1.138); acylglycerol kinase (EC 2.7.1.94). Genes: Agk (ROSBEN_R10365, A0A7L0CRX2)
  a 1,2-diacyl-sn-glycerol + ATP = a 1,2-diacyl-sn-glycero-3-phosphate + ADP + H(+) [RHEA:10272]
  1,2-di-(9Z-octadecenoyl)-sn-glycerol + ATP = 1,2-di-(9Z-octadecenoyl)-sn-glycero-3-phosphate + ADP + H(+) [RHEA:40327]
  1-(9Z-octadecenoyl)-sn-glycerol + ATP = 1-(9Z-octadecenoyl)-sn-glycero-3-phosphate + ADP + H(+) [RHEA:41079]
  a 2-acylglycerol + ATP = a 2-acyl-sn-glycerol 3-phosphate + ADP + H(+) [RHEA:39847]
  1-hexadecanoyl-sn-glycerol + ATP = 1-hexadecanoyl-sn-glycero-3-phosphate + ADP + H(+) [RHEA:43308]
  N-(hexanoyl)sphing-4-enine + ATP = N-hexanoylsphing-4-enine 1-phosphate + ADP + H(+) [RHEA:43312]
  2-(5Z,8Z,11Z,14Z-eicosatetraenoyl)-glycerol + ATP = 2-(5Z,8Z,11Z,14Z-eicosatetraenoyl)-sn-glycero-3-phosphate + ADP + H(+) [RHEA:43316]
  an N-acylsphing-4-enine + ATP = an N-acylsphing-4-enine 1-phosphate + ADP + H(+) [RHEA:17929]
  a monoacylglycerol + ATP = a monoacyl-sn-glycero-3-phosphate + ADP + H(+) [RHEA:19293]
  a 1-acyl-sn-glycerol + ATP = a 1-acyl-sn-glycero-3-phosphate + ADP + H(+) [RHEA:33747]
  1-(5Z,8Z,11Z,14Z-eicosatetraenoyl)-sn-glycerol + ATP = 1-(5Z,8Z,11Z,14Z-eicosatetraenoyl)-sn-glycero-3-phosphate + ADP + H(+) [RHEA:43328]
Member: diacylglycerol kinase (ATP) (EC 2.7.1.107). Genes: Dgki (ROSBEN_R10364, A0A7L0CRL1)
  1,2-di-(9Z-octadecenoyl)-sn-glycerol + ATP = 1,2-di-(9Z-octadecenoyl)-sn-glycero-3-phosphate + ADP + H(+) [RHEA:40327]
  a 1,2-diacyl-sn-glycerol + ATP = a 1,2-diacyl-sn-glycero-3-phosphate + ADP + H(+) [RHEA:10272]
  1-octadecanoyl-2-(5Z,8Z,11Z,14Z-eicosatetraenoyl)-sn-glycerol + ATP = 1-octadecanoyl-2-(5Z,8Z,11Z,14Z-eicosatetraenoyl)-sn-glycero-3-phosphate + ADP + H(+) [RHEA:40323]
Member: diacylglycerol kinase (ATP) (EC 2.7.1.107); alkylglycerol kinase (EC 2.7.1.93). Genes: Dgkz (ROSBEN_R10494, A0A7L0D1R1)
  1,2-di-(9Z-octadecenoyl)-sn-glycerol + ATP = 1,2-di-(9Z-octadecenoyl)-sn-glycero-3-phosphate + ADP + H(+) [RHEA:40327]
  a 1,2-diacyl-sn-glycerol + ATP = a 1,2-diacyl-sn-glycero-3-phosphate + ADP + H(+) [RHEA:10272]
  1-octadecanoyl-2-(5Z,8Z,11Z,14Z-eicosatetraenoyl)-sn-glycerol + ATP = 1-octadecanoyl-2-(5Z,8Z,11Z,14Z-eicosatetraenoyl)-sn-glycero-3-phosphate + ADP + H(+) [RHEA:40323]
  1,2-didecanoyl-sn-glycerol + ATP = 1,2-didecanoyl-sn-glycero-3-phosphate + ADP + H(+) [RHEA:43428]
  a 1-O-alkyl-sn-glycerol + ATP = a 1-O-alkyl-sn-glycero-3-phosphate + ADP + H(+) [RHEA:16937]
  1-O-hexadecyl-sn-glycerol + ATP = 1-O-hexadecyl-sn-glycero-3-phosphate + ADP + H(+) [RHEA:41672]
  1-O-alkyl-2-acyl-sn-glycerol + ATP = 1-O-alkyl-2-acyl-sn-glycero-3-phosphate + ADP + H(+) [RHEA:44072]
  1-O-hexadecyl-2-acetyl-sn-glycerol + ATP = 1-O-hexadecyl-2-acetyl-sn-glycero-3-phosphate + ADP + H(+) [RHEA:41676]
  1-O-hexadecyl-2-(5Z,8Z,11Z,14Z-eicosatetraenoyl)-sn-glycerol + ATP = 1-O-hexadecyl-2-(5Z,8Z,11Z,14Z-eicosatetraenoyl)-sn-glycero-3-phosphate + ADP + H(+) [RHEA:40403]
  1-hexadecanoyl-2-(9Z-octadecenoyl)-sn-glycerol + ATP = 1-hexadecanoyl-2-(9Z-octadecenoyl)-sn-glycero-3-phosphate + ADP + H(+) [RHEA:43416]
  1-O-hexadecyl-2-(9Z-octadecenoyl)-sn-glycerol + ATP = 1-O-hexadecyl-2-(9Z-octadecenoyl)-sn-glycero-3-phosphate + ADP + H(+) [RHEA:40407]
  1-eicosanoyl-2-(5Z,8Z,11Z,14Z)-eicosatetraenoyl-sn-glycerol + ATP = 1-eicosanoyl-2-(5Z,8Z,11Z,14Z)-eicosatetraenoyl-sn-glycero-3-phosphate + ADP + H(+) [RHEA:40331]
  1,2-di-(5Z,8Z,11Z,14Z)-eicosatetraenoyl-sn-glycerol + ATP = 1,2-di-(5Z,8Z,11Z,14Z)-eicosatetraenoyl-sn-glycero-3-phosphate + ADP + H(+) [RHEA:40351]
  1-hexadecanoyl-2-(5Z,8Z,11Z,14Z-eicosatetraenoyl)-sn-glycerol + ATP = 1-hexadecanoyl-2-(5Z,8Z,11Z,14Z-eicosatetraenoyl)-sn-glycero-3-phosphate + ADP + H(+) [RHEA:40335]
  1-octadecanoyl-2-(4Z,7Z,10Z,13Z,16Z,19Z-docosahexaenoyl)-sn-glycerol + ATP = 1-octadecanoyl-2-(4Z,7Z,10Z,13Z,16Z,19Z-docosahexaenoyl)-sn-glycero-3-phosphate + ADP + H(+) [RHEA:40359]
  1-octadecanoyl-2-(9Z-octadecenoyl)-sn-glycerol + ATP = 1-octadecanoyl-2-(9Z-octadecenoyl)-sn-glycero-3-phosphate + ADP + H(+) [RHEA:43424]
  1,2-ditetradecanoyl-sn-glycerol + ATP = 1,2-ditetradecanoyl-sn-glycero-3-phosphate + ADP + H(+) [RHEA:43444]
  1-(9Z-octadecenoyl)-2-hexadecanoyl-sn-glycerol + ATP = 1-(9Z)-octadecenoyl-2-hexadecanoyl-sn-glycero-3-phosphate + ADP + H(+) [RHEA:43420]
